guanosine nucleotides degradation I

Organism: Spirodela polyrhiza
Source: SpirodelaCyc enzyme list, placed on PMN pathways by enzyme name (computationally predicted pathway/genome database)

Identifier: PWY-6607
Pathway class: Guanosine Nucleotide Degradation
Part of: superpathway of guanosine nucleotides degradation (plants)
Evidence in the reference record: computational

Summary (from the reference record of this pathway):
General Background The distinction between nucleoside degradation and salvage is not always straight forward. A general rule is that degradation pathways start with the nucleotide forms and convert them to simpler forms, eventually leading to complete mineralization, while salvage pathways start with either the nucleoside or the free base form, and convert those to the nucleotide forms. Nucleotide recycling is achieved by a combination of both types - a nucleotide is partially degraded via a degradation pathway, but the products are shuttled into a salvage pathway rather then towrds complete mineralization. About This Pathway In most plants, purine nucleotides are completely degraded to CO2 and ammonia via the ureides S-allantoin and allantoate. This degradation proceeds via the intermediates xanthine and urate. The initial step of GMP degradation in this pathway is the conversion of GMP to guanosine, which is degraded to xanthine via xanthosine. A different route from guanosine to xanthine is described in pathway guanosine nucleotides degradation II. Studies in tea leaves and cultured Catharanthus roseus cells showed that guanosine deaminase activity was much higher than that of guanine deaminase, indicating that degradation of GMP via the pathway depicted here is likely to be the major route in this plant. However, the guanosine deaminase enzymatic activity has not been reported from other sources. Regardless of the exact steps leading to its formation, xanthine is converted to urate by xanthine dehydrogenase [PMID 14726515], and the latter is converted to S-allantoin as described in urate degradation to allantoin.

Reactions in order:
1. GMP + H2O => guanosine + phosphate (EC 3.1.3.5; RXN-7609)
   no enzyme is linked to this step in the database
2. H+ + H2O + guanosine => ammonium + xanthosine (EC 3.5.4.15; GUANOSINE-DEAMINASE-RXN)
   no enzyme is linked to this step in the database
3. xanthosine + H2O => D-ribofuranose + xanthine (EC 3.2.2.1; RXN0-363)
   no enzyme is linked to this step in the database
4. xanthine + NAD+ + H2O <=> urate + NADH + H+ (EC 1.17.1.4; RXN0-901)
   enzyme: xanthine:NAD+ oxidoreductase, encoded by SPIPO4G0068100

Genes (1): SPIPO4G0068100
